MapMan bin: Vesicle trafficking > post-Golgi trafficking > clathrin coated vesicle (CCV) machinery > AP-3 cargo adaptor complex > large subunit beta (AP3B)
Species: Medicago truncatula
Database: MapMan bin assignment (PLAZA 5.0)
Identifier: 22.3.1.4.2
Parent bin: Vesicle trafficking > post-Golgi trafficking > clathrin coated vesicle (CCV) machinery > AP-3 cargo adaptor complex

Genes assigned to this bin (1):
- Medtr5g079920
